Taurine and hypotaurine metabolism in Nocardia wallacei
Subsystem of 480035.4 (emmamglass/ProbioticsAndWomensHealth), a genome-scale metabolic model of Nocardia wallacei. It holds 7 reactions and 7 genes.
The model file names no subsystems; reactions are grouped by the subsystem or pathway that their identifiers have in BiGG, VMH, KEGG or MetaCyc, so a group may be only a fragment of its pathway.
Identifiers like ntp:CRH09_37765 are KEGG genes, often of other species, which seem to stand in for this genome's matching genes.

1. Acetate Kinase (Ec:2.7.2.1), EC 2.7.2.15
   ATP + Acetate <-> ADP + Acetylphosphate  (cytosol)
   Genes: ntp:CRH09_37765

2. Acetyl-Coa:Phosphate Acetyltransferase, EC 2.3.1.8
   Phosphate + Acetyl-CoA <-> CoA + Acetylphosphate  (cytosol)
   Genes: ntp:CRH09_37770

3. 3-Sulfino-L-alanine carboxy-lyase, EC 4.1.1.15, 4.1.1.29
   H+ + 3-Sulfinoalanine -> Hypotaurine + CO2  (cytosol)
   Genes: nah:F5544_03065

4. 3-Sulfo-L-Alanine Carboxy-Lyase (Taurine-Forming), EC 4.1.1.-, 4.1.1.15, 4.1.1.29
   H+ + L-Cysteate -> CO2 + Taurine  (cytosol)
   Genes: nah:F5544_03065

5. (5-L-Glutamyl)-Peptide:Taurine 5-Glutamyltransferase, EC 2.3.2.2
   Taurine + (5-L-Glutamyl)-peptide <-> 5-Glutamyl-taurine + Peptide  (cytosol)
   Genes: amd:AMED_0106 or ntp:CRH09_22310

6. Taurine, 2-oxoglutarate:O2 oxidoreductase (sulfite-forming), EC 1.14.11.17
   O2 + 2-Oxoglutarate + Taurine -> Aminoacetaldehyde + CO2 + Succinate + Sulfite  (cytosol)
   Genes: acc:BDGL_001190

7. Taurine:2-oxoglutarate aminotransferase, EC 2.6.1.55
   2-Oxoglutarate + Taurine <-> Sulfoacetaldehyde + L-Glutamate  (cytosol)
   Genes: ntp:CRH09_26105

Genes: ntp:CRH09_37765, amd:AMED_0106, ntp:CRH09_22310, nah:F5544_03065, ntp:CRH09_37770, acc:BDGL_001190, ntp:CRH09_26105